7,8-dihydroneopterin triphosphate biosynthesis in Candidatus Regiella insecticola 5.15

Class: Cofactor biosynthesis. Proteins placed by automatic annotation (unreviewed entries).

Sub-pathway: 7,8-dihydroneopterin triphosphate from GTP
Step 1 of 1: GTP cyclohydrolase I (EC 3.5.4.16). Genes: folE (Rin_00023551, G2GX21)
  GTP + H2O = 7,8-dihydroneopterin 3'-triphosphate + formate + H(+) [RHEA:17473]
